Triacylglycerol degradation in Terrapene triunguis

Class: Glycerolipid metabolism. Proteins placed by automatic annotation (unreviewed entries).

Member: triacylglycerol lipase (EC 3.1.1.3); hormone-sensitive lipase (EC 3.1.1.79). Genes: LOC112122805 (A0A674JIA7)
  a triacylglycerol + H2O = a diacylglycerol + a fatty acid + H(+) [RHEA:12044]
  1-(9Z-octadecenoyl)-glycerol + H2O = glycerol + (9Z)-octadecenoate + H(+) [RHEA:38487]
  1,2,3-tri-(9Z-octadecenoyl)-glycerol + H2O = di-(9Z)-octadecenoylglycerol + (9Z)-octadecenoate + H(+) [RHEA:38575]
  2-(9Z-octadecenoyl)-glycerol + H2O = glycerol + (9Z)-octadecenoate + H(+) [RHEA:38491]
  1,2-di-(9Z-octadecenoyl)-glycerol + (9Z)-octadecenoate + H(+) = 1,2,3-tri-(9Z-octadecenoyl)-glycerol + H2O [RHEA:38379]
  2-(5Z,8Z,11Z,14Z-eicosatetraenoyl)-glycerol + H2O = glycerol + (5Z,8Z,11Z,14Z)-eicosatetraenoate + H(+) [RHEA:26132]
  2,3-di-(9Z)-octadecenoyl-sn-glycerol + H2O = 2-(9Z-octadecenoyl)-glycerol + (9Z)-octadecenoate + H(+) [RHEA:38383]
  1,2-di-(9Z-octadecenoyl)-glycerol + H2O = 2-(9Z-octadecenoyl)-glycerol + (9Z)-octadecenoate + H(+) [RHEA:38659]
  a monoacylglycerol + H2O = glycerol + a fatty acid + H(+) [RHEA:15245]
  1,3-di-(9Z-octadecenoyl)-glycerol + H2O = 1-(9Z-octadecenoyl)-glycerol + (9Z)-octadecenoate + H(+) [RHEA:39939]
  1,2-di-(9Z-octadecenoyl)-sn-glycerol + H2O = (9Z-octadecenoyl)-glycerol + (9Z)-octadecenoate + H(+) [RHEA:39935]
  1-O-hexadecyl-2-acetyl-sn-glycerol + H2O = 1-O-hexadecyl-sn-glycerol + acetate + H(+) [RHEA:38563]
  cholesteryl (9Z-octadecenoate) + H2O = cholesterol + (9Z)-octadecenoate + H(+) [RHEA:33875]
  1,2-di-(9Z-octadecenoyl)-glycerol + H2O = (9Z-octadecenoyl)-glycerol + (9Z)-octadecenoate + H(+) [RHEA:38455]
  all-trans-retinyl hexadecanoate + H2O = all-trans-retinol + hexadecanoate + H(+) [RHEA:13933]
  a diacylglycerol + H2O = a monoacylglycerol + a fatty acid + H(+) [RHEA:32731]
